DTDP-L-rhamnose biosynthesis in Parasulfuritortus cantonensis

Class: Carbohydrate biosynthesis. Proteins placed by automatic annotation (unreviewed entries).

Member: dTDP-4-dehydrorhamnose 3,5-epimerase (EC 5.1.3.13). Genes: rfbC (EZJ19_14950, A0A4R1B2M7)
  dTDP-4-dehydro-6-deoxy-alpha-D-glucose = dTDP-4-dehydro-beta-L-rhamnose [RHEA:16969]
Member: dTDP-4-dehydrorhamnose reductase (EC 1.1.1.133). Genes: rfbD (EZJ19_14955, A0A4R1B1N5)
  dTDP-beta-L-rhamnose + NADP(+) = dTDP-4-dehydro-beta-L-rhamnose + NADPH + H(+) [RHEA:21796]
